1-deoxy-D-xylulose 5-phosphate biosynthesis in Eragrostis curvula

Class: Metabolic intermediate biosynthesis. Proteins placed by automatic annotation (unreviewed entries).

Sub-pathway: 1-deoxy-D-xylulose 5-phosphate from D-glyceraldehyde 3-phosphate and pyruvate
Step 1 of 1: 1-deoxy-D-xylulose-5-phosphate synthase (EC 2.2.1.7). Genes: EJB05_46339 (A0A5J9TN21), EJB05_35494 (A0A5J9U868)
  D-glyceraldehyde 3-phosphate + pyruvate + H(+) = 1-deoxy-D-xylulose 5-phosphate + CO2 [RHEA:12605]

Not placed at a step:
Other members. Genes: EJB05_14773 (A0A5J9W1R3)
